EMBL GEMs Campylobacter helveticus ATCC 51209: Riboflavin metabolism
Organism: Campylobacter helveticus ATCC 51209
3 reactions and 3 genes.
The model file names no subsystems; reactions are grouped by the subsystem or pathway that their identifiers have in BiGG, VMH, KEGG or MetaCyc, so a group may be only a fragment of its pathway.

- FMN + H2O → Phosphate + Riboflavin in the cytosol. ACP1 FMN (EC 3.1.3.2), encoded by surE [WP_082200326_1].
- GTP + 3 H2O → Formate + 2 H+ + Diphosphate + 2 5 Diamino 6 hydroxy 4 5 phosphoribosylamino pyrimidine in the cytosol. GTP cyclohydrolase II, encoded by ribA [WP_082200465_1].
- H+ + H2O + 2 5 Diamino 6 hydroxy 4 5 phosphoribosylamino pyrimidine → 5-Amino-6-(5'-phosphoribosylamino)uracil + Ammonium in the cytosol. Diaminohydroxyphosphoribosylaminopyrimidine deaminase, encoded by ribD [WP_082199092_1].

Genes: surE, ribD, ribA